Purine nucleotide biosynthesis in Caviibacterium pharyngocola

Class: Purine metabolism. Proteins placed by automatic annotation (unreviewed entries).

Other members. Genes: purR (CVP04_04305, A0A2M8RWV3)
